Organism: Citrobacter telavivensis. Proteins placed by automatic annotation (unreviewed entries).

Member: phosphatidylglycerol--prolipoprotein diacylglyceryl transferase (EC 2.5.1.145). Genes: lgt (GBB84_03560, A0A6L5E3A4)
  L-cysteinyl-[prolipoprotein] + a 1,2-diacyl-sn-glycero-3-phospho-(1'-sn-glycerol) = an S-1,2-diacyl-sn-glyceryl-L-cysteinyl-[prolipoprotein] + sn-glycerol 1-phosphate + H(+) [RHEA:56712]

Pathway: lipoprotein biosynthesis (diacylglyceryl transfer) (protein modification) in Citrobacter telavivensis.
